RNA processing > RNA surveillance > non-canonical RNA decapping and decay
Daucus carota, MapMan bin assignment (PLAZA 5.0)

Identifier: 16.4.3
Parent bin: RNA processing > RNA surveillance
Child terms with annotated genes: RNA processing > RNA surveillance > non-canonical RNA decapping and decay > decapping nuclease (DXO1) (2); RNA processing > RNA surveillance > non-canonical RNA decapping and decay > exoribonuclease (RAT1/XRN2) (3)

RNA processing > RNA surveillance > non-canonical RNA decapping and decay > decapping nuclease (DXO1) (2):
DCAR_016064 DCAR_008319

RNA processing > RNA surveillance > non-canonical RNA decapping and decay > exoribonuclease (RAT1/XRN2) (3):
- DCAR_005748
- DCAR_013859
- DCAR_017477
